FMN biosynthesis in Chryseobacterium taeanense

Class: Cofactor biosynthesis. Proteins placed by automatic annotation (unreviewed entries).

Sub-pathway: FMN from riboflavin (ATP route)
Step 1 of 1: riboflavin kinase (EC 2.7.1.26); FAD synthase (EC 2.7.7.2). Genes: SAMN05421846_111116 (A0A1G8MFI0)
  riboflavin + ATP = FMN + ADP + H(+) [RHEA:14357]
  FMN + ATP + H(+) = FAD + diphosphate [RHEA:17237]
